Fatty acid beta-oxidation in Haloterrigena alkaliphila

Class: Lipid metabolism. Proteins placed by automatic annotation (unreviewed entries).

Other members. Genes: J0X25_11655 (A0A8A2VAF7), J0X25_09560 (A0A8A2VHF6), J0X25_01155 (A0A8A2VN89)
